# Pantothenate and CoA biosynthesis - Microbulbifer bruguierae
KEGG pathway mbrg00770
Organism: Microbulbifer bruguierae (Prokaryotes > Bacteria > other Gammaproteobacteria > Microbulbifer)
Genes are placed on KEGG's reference pathway by orthology. The organism may not use every step.
Class: Metabolism > Metabolism of cofactors and vitamins

[Coenzyme A biosynthesis, pantothenate => CoA (module M00120, complete in this genome)]
1. Pantothenate => D-4'-Phosphopantothenate. ATP + Pantothenate <=> ADP + D-4'-Phosphopantothenate (R03018, EC 2.7.1.33). Catalysed by type III pantothenate kinase: PVT68_08355.
2. D-4'-Phosphopantothenate => (R)-4'-Phosphopantothenoyl-L-cysteine. CTP + D-4'-Phosphopantothenate + L-Cysteine <=> CMP + Diphosphate + (R)-4'-Phosphopantothenoyl-L-cysteine (R04231, EC 6.3.2.5). Catalysed by phosphopantothenoylcysteine decarboxylase / phosphopantothenate---cysteine ligase: coaBC (PVT68_11945).
3. (R)-4'-Phosphopantothenoyl-L-cysteine => Pantetheine 4'-phosphate. (R)-4'-Phosphopantothenoyl-L-cysteine <=> Pantetheine 4'-phosphate + CO2 (R03269, EC 4.1.1.36). Catalysed by phosphopantothenoylcysteine decarboxylase / phosphopantothenate---cysteine ligase: coaBC.
4. Pantetheine 4'-phosphate <=> Dephospho-CoA. ATP + Pantetheine 4'-phosphate <=> Diphosphate + Dephospho-CoA (R03035, EC 2.7.7.3). Catalysed by pantetheine-phosphate adenylyltransferase: coaD (PVT68_11975).
5. Dephospho-CoA => CoA. ATP + Dephospho-CoA <=> ADP + CoA (R00130, EC 2.7.1.24). Catalysed by dephospho-CoA kinase: coaE (PVT68_06290).

[Pantothenate biosynthesis, valine/L-aspartate => pantothenate (module M00119, partly present)]
1. L-Valine <=> 3-Methyl-2-oxobutanoic acid. L-Valine + 2-Oxoglutarate <=> 3-Methyl-2-oxobutanoic acid + L-Glutamate (R01214, EC 2.6.1.42). Catalysed by branched-chain amino acid aminotransferase: PVT68_14550, PVT68_07475.
2. 3-Methyl-2-oxobutanoic acid => 2-Dehydropantoate. 5,10-Methylenetetrahydrofolate + 3-Methyl-2-oxobutanoic acid + H2O <=> Tetrahydrofolate + 2-Dehydropantoate (R01226, EC 2.1.2.11). Catalysed by 3-methyl-2-oxobutanoate hydroxymethyltransferase: panB (PVT68_06935).
3. 2-Dehydropantoate <=> (R)-Pantoate. Reaction R02472. No gene is listed for this step.
4. New starting compound: L-Aspartate => beta-Alanine. L-Aspartate <=> beta-Alanine + CO2 (R00489, EC 4.1.1.11). Catalysed by aspartate 1-decarboxylase: panD (PVT68_13010).
5. (R)-Pantoate + beta-Alanine => Pantothenate. ATP + (R)-Pantoate + beta-Alanine <=> AMP + Diphosphate + Pantothenate (R02473, EC 6.3.2.1). Catalysed by pantoate--beta-alanine ligase: panC (PVT68_13005).

[Further reactions]
* 3-Aminopropanal => beta-Alanine. 3-Aminopropanal + NAD+ + H2O <=> beta-Alanine + NADH + H+ (R00904, EC 1.2.1.3). Catalysed by aldehyde dehydrogenase (NAD+): PVT68_05735, PVT68_11140.
* Pantetheine 4'-phosphate <=> Dephospho-CoA. Dephospho-CoA + H2O <=> Pantetheine 4'-phosphate + AMP (R03036, EC 3.6.1.9). Catalysed by nucleoside triphosphate diphosphatase: mazG (PVT68_00100).
* CoA + Apo-[acyl-carrier protein] => Acyl-carrier protein + Adenosine 3',5'-bisphosphate. CoA + Apo-[acyl-carrier protein] <=> Adenosine 3',5'-bisphosphate + Acyl-carrier protein (R01625, EC 2.7.8.-). Catalysed by 4'-phosphopantetheinyl transferase: PVT68_09235.
* Acyl-carrier protein => Pantetheine 4'-phosphate + Apo-[acyl-carrier protein]. Acyl-carrier protein + H2O <=> Pantetheine 4'-phosphate + Apo-[acyl-carrier protein] (R01623, EC 3.1.4.14). Catalysed by acyl carrier protein phosphodiesterase: PVT68_12060.
* Pyruvate => (S)-2-Acetolactate. (S)-2-Acetolactate + CO2 <=> 2 Pyruvate (R00226, EC 2.2.1.6). Catalysed by acetolactate synthase I/II/III large subunit: PVT68_05730, PVT68_07735; acetolactate synthase I/III small subunit: ilvN (PVT68_07730).
* (S)-2-Acetolactate => (R)-2,3-Dihydroxy-3-methylbutanoate. (R)-2,3-Dihydroxy-3-methylbutanoate + NADP+ <=> (S)-2-Acetolactate + NADPH + H+ (R04439, EC 1.1.1.86). Catalysed by ketol-acid reductoisomerase: ilvC (PVT68_07725).
* (R)-2,3-Dihydroxy-3-methylbutanoate => 3-Methyl-2-oxobutanoic acid. (R)-2,3-Dihydroxy-3-methylbutanoate <=> 3-Methyl-2-oxobutanoic acid + H2O (R04441, EC 4.2.1.9). Catalysed by dihydroxy-acid dehydratase: ilvD (PVT68_14460).
* 3-Ureidopropionate => beta-Alanine. 3-Ureidopropionate + H2O <=> beta-Alanine + CO2 + Ammonia (R00905, EC 3.5.1.6). Catalysed by beta-ureidopropionase / N-carbamoyl-L-amino-acid hydrolase: PVT68_11150.
* Pantetheine => Pantetheine 4'-phosphate. ATP + Pantetheine <=> ADP + Pantetheine 4'-phosphate (R02971, EC 2.7.1.33). Catalysed by type III pantothenate kinase: PVT68_08355.
* N-((R)-Pantothenoyl)-L-cysteine => (R)-4'-Phosphopantothenoyl-L-cysteine. ATP + N-((R)-Pantothenoyl)-L-cysteine <=> ADP + (R)-4'-Phosphopantothenoyl-L-cysteine (R04391, EC 2.7.1.33). Catalysed by type III pantothenate kinase: PVT68_08355.

[Modules complete in this genome]
* Valine/isoleucine biosynthesis, pyruvate => valine / 2-oxobutanoate => isoleucine (M00019)
* Coenzyme A biosynthesis, pantothenate => CoA (M00120)
